Organism: Devosia limi DSM 17137. Proteins placed by automatic annotation (unreviewed entries).

Member: aldose 1-epimerase (EC 5.1.3.3). Genes: VW29_20760 (A0A0F5L1W0)
  alpha-D-glucose = beta-D-glucose [RHEA:10264]

Pathway: hexose metabolism (carbohydrate metabolism) in Devosia limi DSM 17137.
